XMP biosynthesis via de novo pathway in Schistosoma mansoni

Class: Purine metabolism. Proteins placed by automatic annotation (unreviewed entries).

Sub-pathway: XMP from IMP
Step 1 of 1: IMP dehydrogenase (EC 1.1.1.205). Genes: G4V9I5
  IMP + NAD(+) + H2O = XMP + NADH + H(+) [RHEA:11708]
